Glycogen metabolism in Eleutherodactylus coqui

Class: Glycan biosynthesis. Proteins placed by automatic annotation (unreviewed entries).

Other members. Genes: GDO78_003347 (A0A8J6ES16), GDO78_013169 (A0A8J6F074), GDO78_008674 (A0A8J6FDX5)
